A KEGG organism pathway
Organism: Coprococcus sp. ART55/1 (Prokaryotes > Bacteria > Clostridia > Coprococcus)
The steps and any description are KEGG's general ones. This genome's genes are matched to them by orthology.

Interactions and regulation (reference wiring, genes placed by orthology):
  Key: -> activation, -| inhibition, => induced expression, =| repressed expression, --- binding, -+- dissociation, ..> indirect effect, -/- lost interaction, ... state change.
  Sulfate/Thiosulfate is linked to the complex of CCU_20080 [cysA]/CCU_23230 [cysA] + CCU_20090 [cysW]/CCU_23220 [cysW] + CCU_23210 [cysU] (relation type not given)
  Orthophosphate is linked to the complex of CCU_10050 [pstB] + CCU_10040 [pstA] + CCU_10030 [pstC] + CCU_09960 [pstS]/CCU_10020 [pstS] (relation type not given)
  Lipopolysaccharide is linked to CCU_21600 [wzm] (relation type not given)
  Spermidine/Putrescine is linked to the complex of CCU_06100 [potA]/CCU_17310 [potA] + CCU_06090 [potB]/CCU_17300 [potB] + CCU_06080 [potC]/CCU_17290 [potC] + CCU_06060 [potD]/CCU_17280 [potD] (relation type not given)
  L-Arginine/L-Lysine/L-Histidine is linked to the complex of CCU_28290 [artP] + CCU_28310 [artQ] (relation type not given)
  Maltose/Maltodextrin is linked to CCU_13300 [msmX] (relation type not given)
  Galactose oligosaccharide/Cyclomaltodextrin/Maltodextrin is linked to the complex of CCU_13300 [msmX] + CCU_20950 [ganQ] + CCU_15070 [ganP]/CCU_20940 [ganP] + CCU_15080 [cycB]/CCU_20930 [cycB] (relation type not given)
  Melibiose/Raffinose/Isomaltotriose is linked to the complex of CCU_13300 [msmX] + CCU_22980 [msmE] (relation type not given)
  Mannitol/D-Sorbitol is linked to CCU_13300 [msmX] (relation type not given)
  Sucrose/Maltose/alpha,alpha-Trehalose is linked to CCU_13300 [msmX] (relation type not given)
  Pectate/D-Galacturonate is linked to CCU_28160 [togB]/CCU_28170 [togB] (relation type not given)
  Aldotetraouronic acid is linked to CCU_15050 [lplA] (relation type not given)
  Cellobiose is linked to the complex of CCU_13300 [msmX] + CCU_03080 [cebF] (relation type not given)
  alpha-1,5-L-Arabinobiose/alpha-1,5-L-Arabinotriose/alpha-1,5-L-Arabinotetraose is linked to CCU_13300 [msmX] (relation type not given)
  Chitobiose is linked to CCU_13300 [msmX] (relation type not given)
  D-Glucose/D-Mannose is linked to CCU_13300 [msmX] (relation type not given)
  Zinc cation is linked to the complex of CCU_22850 [znuC] + CCU_22840 [znuA] (relation type not given)
  Methyl beta-D-galactoside is linked to the complex of CCU_19000 [mglA] + CCU_18920 [mglB]/CCU_19010 [mglB] (relation type not given)
  AI-2/D-Ribose/D-Xylose is linked to the complex of CCU_14210 [rbsA] + CCU_14200 [rbsC] + CCU_14220 [rbsB]/CCU_14230 [rbsB] (relation type not given)
  Biotin is linked to CCU_18030 [bioY] (relation type not given)
  Biotin is linked to the complex of CCU_04560 [ecfT]/CCU_10510 [ecfT] + CCU_18030 [bioY] (relation type not given)

Genes:
  CCU_20100: sulfate/thiosulfate-binding protein [K23163]
  CCU_23200: sulfate/thiosulfate-binding protein [K23163]
  CCU_23210: sulfate ABC transporter, permease protein CysT [K02046]
  CCU_20090: ABC-type sulfate transport system, permease component [K02047]
  CCU_23220: sulfate ABC transporter, permease protein [K02047]
  CCU_20080: ABC-type spermidine/putrescine transport systems, ATPase components [K02045; EC 7.3.2.3]
  CCU_23230: sulfate ABC transporter, ATP-binding protein [K02045; EC 7.3.2.3]
  CCU_06060: Spermidine/putrescine-binding periplasmic protein [K11069]
  CCU_17280: Spermidine/putrescine-binding periplasmic protein [K11069]
  CCU_06080: ABC-type spermidine/putrescine transport system, permease component II [K11070]
  CCU_17290: ABC-type spermidine/putrescine transport system, permease component II [K11070]
  CCU_06090: ABC-type spermidine/putrescine transport system, permease component I [K11071]
  CCU_17300: ABC-type spermidine/putrescine transport system, permease component I [K11071]
  CCU_06100: spermidine/putrescine ABC transporter ATP-binding subunit [K11072; EC 7.6.2.11]
  CCU_17310: spermidine/putrescine ABC transporter ATP-binding subunit [K11072; EC 7.6.2.11]
  CCU_13300: carbohydrate ABC transporter ATP-binding protein, CUT1 family (TC 3.A.1.1.-) [K10112; EC 7.5.2.-]
  CCU_15080: carbohydrate ABC transporter substrate-binding protein, CUT1 family (TC 3.A.1.1.-) [K15770]
  CCU_20930: carbohydrate ABC transporter substrate-binding protein, CUT1 family (TC 3.A.1.1.-) [K15770]
  CCU_15070: carbohydrate ABC transporter membrane protein 1, CUT1 family (TC 3.A.1.1.-) [K15771]
  CCU_20940: carbohydrate ABC transporter membrane protein 1, CUT1 family (TC 3.A.1.1.-) [K15771]
  CCU_20950: carbohydrate ABC transporter membrane protein 2, CUT1 family (TC 3.A.1.1.-) [K15772]
  CCU_22980: carbohydrate ABC transporter substrate-binding protein, CUT1 family (TC 3.A.1.1.-) [K10117]
  CCU_28160: ABC-type sugar transport system, periplasmic component [K10192]
  CCU_28170: ABC-type sugar transport system, periplasmic component [K10192]
  CCU_15050: carbohydrate ABC transporter substrate-binding protein, CUT1 family (TC 3.A.1.1.-) [K17318]
  CCU_03080: ABC-type sugar transport systems, permease components [K10241]
  CCU_14220: monosaccharide ABC transporter substrate-binding protein, CUT2 family (TC 3.A.1.2.-) [K10439]
  CCU_14230: monosaccharide ABC transporter substrate-binding protein, CUT2 family (TC 3.A.1.2.-) [K10439]
  CCU_14200: monosaccharide ABC transporter membrane protein, CUT2 family (TC 3.A.1.2.-) [K10440]
  CCU_14210: monosaccharide ABC transporter ATP-binding protein, CUT2 family (TC 3.A.1.2.-) [K10441; EC 7.5.2.7]
  CCU_18920: monosaccharide ABC transporter substrate-binding protein, CUT2 family (TC 3.A.1.2.-) [K10540]
  CCU_19010: monosaccharide ABC transporter substrate-binding protein, CUT2 family (TC 3.A.1.2.-) [K10540]
  CCU_19000: monosaccharide ABC transporter ATP-binding protein, CUT2 family (TC 3.A.1.2.-) [K10542; EC 7.5.2.11]
  CCU_09960: hypothetical protein [K02040]
  CCU_10020: phosphate ABC transporter substrate-binding protein, PhoT family (TC 3.A.1.7.1) [K02040]
  CCU_10030: phosphate ABC transporter membrane protein 1, PhoT family (TC 3.A.1.7.1) [K02037]
  CCU_10040: phosphate ABC transporter membrane protein 2, PhoT family (TC 3.A.1.7.1) [K02038]
  CCU_10050: phosphate ABC transporter ATP-binding protein, PhoT family (TC 3.A.1.7.1) [K02036; EC 7.3.2.1]
  CCU_28290: amino acid ABC transporter substrate-binding protein, PAAT family (TC 3.A.1.3.-) [K23059]
  CCU_28310: ABC-type amino acid transport system, permease component [K17077]
  CCU_22840: ABC-type metal ion transport system, periplasmic component/surface adhesin [K09815]
  CCU_22850: ABC-type Mn/Zn transport systems, ATPase component [K09817; EC 7.2.2.20]
  CCU_18030: Uncharacterized conserved protein [K03523]
  CCU_04560: ABC-type cobalt transport system, permease component CbiQ and related transporters [K16785]
  CCU_10510: ABC-type cobalt transport system, permease component CbiQ and related transporters [K16785]
  CCU_21600: ABC-type polysaccharide/polyol phosphate export systems, permease component [K09690]
  CCU_23810: hypothetical protein [K20491]
  CCU_08670: cell division protein FtsX [K09811]
  CCU_13270: cell division protein FtsX [K09811]
  CCU_04180: ABC-type multidrug transport system, ATPase and permease components [K14698; EC 7.-.-.-]
  CCU_04590: ABC-type multidrug transport system, ATPase and permease components [K14698; EC 7.-.-.-]
  CCU_04190: ABC-type multidrug transport system, ATPase and permease components [K14699; EC 7.-.-.-]
  CCU_04600: ABC-type multidrug transport system, ATPase and permease components [K14699; EC 7.-.-.-]
  CCU_01040: ABC-type multidrug transport system, ATPase and permease components [K18887]
  CCU_05380: ABC-type multidrug transport system, ATPase and permease components [K18887]
  CCU_07500: ABC-type multidrug transport system, ATPase and permease components [K18887]
  CCU_05370: ABC-type multidrug transport system, ATPase and permease components [K18888]
  CCU_07510: ABC-type multidrug transport system, ATPase and permease components [K18888]

The pathway described above: ABC transporters - Coprococcus sp. ART55/1
KEGG pathway coo02010
Class: Environmental Information Processing > Membrane transport
